Metabolic network seed_Seed99287_12_796 of Salmonella typhimurium (strain LT2 / SGSC1412 / ATCC 700720): one group of reactions.

- RXN0-5118.c (rxn08710): ADP-L-glycero-beta-D-manno-heptose + alpha-Kdo-(2->4)-alpha-Kdo-(2->6)-lipid A (E. coli) <=> ADP + H(+) + L-alpha-D-Hep-(1->5)-[alpha-Kdo-(2->4)]-alpha-Kdo-(2->6)-lipid A (E. coli) [cytoplasm]. Genes: peg.3926
- Nicotinate-nucleotide:dimethylbenzimidazole phospho-D-ribosyltransferase (rxn02897): nicotinate beta-D-ribonucleotide + 5,6-dimethylbenzimidazole <=> alpha-ribazole 5'-phosphate + H(+) + nicotinate [cytoplasm]. Genes: peg.2138
- inosine:phosphate alpha-D-ribosyltransferase (rxn01358): alpha-D-ribose 1-phosphate + hypoxanthine <=> inosine + phosphate [cytoplasm]. Genes: peg.2559 or peg.4812
- Adenosine:phosphate alpha-D-ribosyltransferase (rxn01138): alpha-D-ribose 1-phosphate + adenine <=> adenosine + phosphate [cytoplasm]. Genes: peg.2559 or peg.4812
- glycogen synthase (ADPGlc) (rxn08615): ADP + Glycogen <=> ADP-alpha-D-glucose + glycogen(n-1) [cytoplasm]. Genes: peg.3737
- GMP:diphosphate 5-phospho-alpha-D-ribosyltransferase (rxn00915): 5-phospho-alpha-D-ribose 1-diphosphate + guanine => GMP + diphosphate [cytoplasm]. Genes: peg.180 or peg.337
- IMP:diphosphate phospho-D-ribosyltransferase (rxn00836): 5-phospho-alpha-D-ribose 1-diphosphate + hypoxanthine => IMP + diphosphate [cytoplasm]. Genes: peg.180
- UDP-2,3-bis(3-hydroxytetradecanoyl)glucosamine:2,3-bis-(3-hydroxytetradecanoyl)-alpha-D-glucosaminyl-1-phosphate 2,3-bis(3-hydroxytetradecanoyl)-glucosaminyltransferase (rxn03159): UDP + lipid A disaccharide (E. coli) + H(+) <=> UDP-2-N,3-O-bis[(3R)-3-hydroxytetradecanoyl]-alpha-D-glucosamine + 2-N,3-O-bis[(3R)-3-hydroxytetradecanoyl]-alpha-D-glucosaminyl 1-phosphate [cytoplasm]. Genes: peg.242
- Deoxyadenosine:orthophosphate ribosyltransferase (rxn01859): 2-deoxy-alpha-D-ribose 1-phosphate + adenine <=> 2'-deoxyadenosine + phosphate [cytoplasm]. Genes: peg.2559 or peg.4812
- guanosine:phosphate alpha-D-ribosyltransferase (rxn01548): alpha-D-ribose 1-phosphate + guanine <=> guanosine + phosphate [cytoplasm]. Genes: peg.2559 or peg.4812
- Deoxyguanosine:orthophosphate ribosyltransferase (rxn01446): 2-deoxy-alpha-D-ribose 1-phosphate + guanine <=> 2'-deoxyguanosine + phosphate [cytoplasm]. Genes: peg.2559 or peg.4812
- Deoxyinosine:orthophosphate ribosyltransferase (rxn01985): 2-deoxy-alpha-D-ribose 1-phosphate + hypoxanthine <=> 2'-deoxyinosine + phosphate [cytoplasm]. Genes: peg.2559 or peg.4812
- sucrose:phosphate alpha-D-glucosyltransferase (rxn00577): D-fructose + alpha-D-glucose 1-phosphate <=> sucrose + phosphate [cytoplasm]
- 1-(5-phospho-D-ribosyl)-ATP:diphosphate phospho-alpha-D-ribosyl-transferase (rxn00789): 5-phospho-alpha-D-ribose 1-diphosphate + ATP => diphosphate + 1-(5-phospho-beta-D-ribosyl)-ATP [cytoplasm]. Genes: peg.2193
- 5-phosphoribosylamine:diphosphate phospho-alpha-D-ribosyltransferase (glutamate-amidating) (rxn00790): 5-phospho-alpha-D-ribose 1-diphosphate + L-glutamine + H2O => diphosphate + 5-phospho-beta-D-ribosylamine + L-glutamate [cytoplasm]. Genes: peg.2500
- Nicotinate D-ribonucleotide:diphosphate phosphoribosyltransferase (rxn01265): nicotinate beta-D-ribonucleotide + diphosphate <=> 5-phospho-alpha-D-ribose 1-diphosphate + H(+) + nicotinate [cytoplasm]. Genes: peg.1061
- Nicotinate-nucleotide:pyrophosphate phosphoribosyltransferase (carboxylating) (rxn02402): 5-phospho-alpha-D-ribose 1-diphosphate + 2 H(+) + quinolinate => nicotinate beta-D-ribonucleotide + diphosphate + CO2 [cytoplasm]. Genes: peg.154
- Nicotinate D-ribonucleoside:orthophosphate ribosyltransferase (rxn01647): beta-D-ribosylnicotinate + phosphate <=> alpha-D-ribose 1-phosphate + H(+) + nicotinate [cytoplasm]. Genes: peg.4812
- Orotidine-5'-phosphate:diphosphate phospho-alpha-D-ribosyl-transferase (rxn01362): 5-phospho-alpha-D-ribose 1-diphosphate + orotate => orotidine 5'-phosphate + diphosphate [cytoplasm]. Genes: peg.3949
- N-Ribosylnicotinamide:orthophosphate ribosyltransferase (rxn01646): beta-nicotinamide D-riboside + phosphate <=> alpha-D-ribose 1-phosphate + H(+) + nicotinamide [cytoplasm]. Genes: peg.4812
- Xanthosine:orthophosphate ribosyltransferase (rxn01649): alpha-D-ribose 1-phosphate + xanthine <=> xanthosine + phosphate [cytoplasm]. Genes: peg.2559 or peg.4812
- XMP:pyrophosphate phosphoribosyltransferase (rxn01544): 5-phospho-alpha-D-ribose 1-diphosphate + xanthine => XMP + diphosphate [cytoplasm]. Genes: peg.180 or peg.337
- AMP:diphosphate phospho-D-ribosyltransferase (rxn00139): 5-phospho-alpha-D-ribose 1-diphosphate + adenine => diphosphate + AMP [cytoplasm]. Genes: peg.516
- N-(5-Phospho-D-ribosyl)anthranilate:pyrophosphate phosphoribosyl-transferase (rxn00791): 5-phospho-alpha-D-ribose 1-diphosphate + anthranilate => diphosphate + N-(5-phospho-beta-D-ribosyl)anthranilate [cytoplasm]. Genes: peg.1820
- Uridine:phosphate alpha-D-ribosyltransferase (rxn01366): uridine + phosphate <=> alpha-D-ribose 1-phosphate + Uracil [cytoplasm]. Genes: peg.4187
- CMP-3-deoxy-D-manno-oct-2-ulosonate:lipid IVA 3-deoxy-D-manno-oct-2-ulosonate transferase (rxn03182): alpha-Kdo-(2->6)-lipid IVA (E. coli) + CMP + H(+) <=> CMP-3-deoxy-beta-D-manno-octulosonate + lipid IVA (E. coli) [cytoplasm]. Genes: peg.3940
- CMP-3-deoxy-D-manno-oct-2-ulosonate:(KDO)-lipid IVA 3-deoxy-D-manno-oct-2-ulosonate transferase (rxn03439): alpha-Kdo-(2->6)-lipid IVA (E. coli) + CMP-3-deoxy-beta-D-manno-octulosonate <=> CMP + alpha-Kdo-(2->4)-alpha-Kdo-(2->6)-lipid IVA (E. coli) + H(+) [cytoplasm]. Genes: peg.3940
- thymidine:phosphate deoxy-alpha-D-ribosyltransferase (rxn01146): 2-deoxy-alpha-D-ribose 1-phosphate + Thymine <=> thymidine + phosphate [cytoplasm]. Genes: peg.4810
- UDP-N-acetyl-D-glucosamine:N-acetyl-alpha-D-muramyl(oyl-L-Ala-gamma-D-Glu-L-Lys-D-Ala-D-Ala)-diphosphoundecaprenol 4-beta-N-acetylglucosaminlytransferase (rxn03933): UDP + beta-D-GlcNAc-(1->4)-Mur2Ac(oyl-L-Ala-gamma-D-Glu-L-Lys-D-Ala-D-Ala)-di-trans,octa-cis-undecaprenyl diphosphate + H(+) <=> UDP-N-acetyl-alpha-D-glucosamine + Mur2Ac(oyl-L-Ala-gamma-D-Glu-L-Lys-D-Ala-D-Ala)-di-trans,octa-cis-undecaprenyl diphosphate [cytoplasm]. Genes: peg.134
- UDP-N-acetyl-D-glucosamine:undecaprenyl-diphospho-N-acetylmuramoyl-L-alanyl-gamma-D-glutamyl-meso-2,6-diaminopimeloyl-D-alanyl-D-alanine 4-beta-N-acetylglucosaminlytransferase (rxn03408): UDP + di-trans,octa-cis-undecaprenyl diphospho-[N-acetyl-alpha-D-glucosaminyl-(1->4)]-N-acetyl-alpha-D-muramoyl-L-alanyl-D-glutamyl-meso-2,6-diaminopimeloyl-D-alanyl-D-alanine + H(+) <=> UDP-N-acetyl-alpha-D-glucosamine + di-trans,octa-cis-undecaprenyl diphospho-N-acetyl-alpha-D-muramoyl-L-alanyl-D-glutamyl-meso-2,6-diaminopimeloyl-D-alanyl-D-alanine [cytoplasm]. Genes: peg.134
- UDP-N-acetyl-D-mannosamine:N-acetyl-beta-D-glucosaminyldiphosphoundecaprenol beta-1,4-N-acetylmannosaminyltransferase (rxn03852): UDP + N-acetyl-beta-D-mannosaminyl-(1->4)-N-acetyl-alpha-D-glucosaminyl di-trans,octa-cis-undecaprenyl diphosphate + H(+) <=> UDP-N-acetyl-alpha-D-mannosamine + N-acetyl-alpha-D-glucosaminyl-di-trans,octa-cis-undecaprenyl diphosphate [cytoplasm]
- Amylomaltase (maltohexaose) (rxn08129): alpha-maltoheptaose + D-glucose <=> alpha-maltohexaose + D-maltose [cytoplasm]. Genes: peg.3713
- deoxyuridine:orthophosphate 2-deoxy-D-ribosyltransferase (rxn01799): 2-deoxy-alpha-D-ribose 1-phosphate + Uracil <=> 2'-deoxyuridine + phosphate [cytoplasm]. Genes: peg.4812
- UDP-glucose:D-glucose-6-phosphate 1-alpha-D-glucosyltransferase (rxn00605): UDP + alpha,alpha-trehalose 6-phosphate + H(+) <=> D-glucose 6-phosphate + UDP-alpha-D-glucose [cytoplasm]. Genes: peg.2045
- Amylomaltase (maltotriose) (rxn08126): D-glucose + alpha-maltotetraose <=> D-maltose + alpha-maltotriose [cytoplasm]. Genes: peg.3713
- Amylomaltase (maltotetraose) (rxn08127): alpha-maltopentaose + D-glucose <=> D-maltose + alpha-maltotetraose [cytoplasm]. Genes: peg.3713
- Amylomaltase (maltopentaose) (rxn08128): alpha-maltopentaose + D-maltose <=> alpha-maltohexaose + D-glucose [cytoplasm]. Genes: peg.3713
- UMP:diphosphate phospho-alpha-D-ribosyltransferase (rxn00711): 5-phospho-alpha-D-ribose 1-diphosphate + Uracil => diphosphate + UMP [cytoplasm]. Genes: peg.2636

Group: Transferases: glycosyltransferases (EC 2.4)
